Valine, leucine and isoleucine degradation - Mycoplasmopsis cynos
KEGG pathway mcy00280
Organism: Mycoplasmopsis cynos (Prokaryotes > Bacteria > Mycoplasmatota > Mycoplasmopsis)
The steps and any description are KEGG's general ones. This genome's genes are matched to them by orthology.
Class: Metabolism > Amino acid metabolism

[Reactions]
- Enzyme N6-(dihydrolipoyl)lysine => Enzyme N6-(lipoyl)lysine. Enzyme N6-(dihydrolipoyl)lysine + NAD+ <=> Enzyme N6-(lipoyl)lysine + NADH + H+ (R07618, EC 1.8.1.4). Catalysed by dihydrolipoyl dehydrogenase: MCYN0508 (MCYN_0508).
- (S)-Methylmalonate semialdehyde => Methylmalonate. (S)-Methylmalonate semialdehyde + NAD+ + H2O <=> Methylmalonate + NADH + H+ (R03869, EC 1.2.1.3). Catalysed by aldehyde dehydrogenase (NAD+): MCYN0083 (MCYN_0083).
